A KEGG organism pathway
Organism: Natrinema pallidum (Prokaryotes > Archaea > Methanobacteriota > Natrinema)
Derived from the reference map by orthology, which does not show that the pathway is active here.

[Reactions]
  UDP-glucose => UDP-glucuronate. UDP-glucose + H2O + 2 NAD+ <=> UDP-glucuronate + 2 NADH + 2 H+ (R00286, EC 1.1.1.22). Catalysed by UDPglucose 6-dehydrogenase: FGF80_05690.
  D-Glucuronolactone <=> D-Glucarate. D-Glucuronolactone + NAD+ + 2 H2O <=> D-Glucarate + NADH + H+ (R02957, EC 1.2.1.3). Catalysed by aldehyde dehydrogenase (NAD+): FGF80_02780, FGF80_16170, FGF80_07505, FGF80_02705, FGF80_16015, FGF80_17470.
  2,5-Dioxopentanoate <=> 2-Oxoglutarate. 2,5-Dioxopentanoate + NADP+ + H2O <=> 2-Oxoglutarate + NADPH + H+ (R00264, EC 1.2.1.3). Catalysed by aldehyde dehydrogenase (NAD+): FGF80_02780, FGF80_16170, FGF80_07505, FGF80_02705, FGF80_16015, FGF80_17470.
  L-Arabinose <=> L-Arabinono-1,4-lactone. L-Arabinose + NAD+ <=> L-Arabinono-1,4-lactone + NADH + H+ (R01757, EC 1.1.1.376). Catalysed by L-arabinose 1-dehydrogenase [NAD(P)+]: FGF80_04025.
  L-Arabinose <=> L-Arabinono-1,4-lactone. L-Arabinose + NADP+ <=> L-Arabinono-1,4-lactone + NADPH + H+ (R10787, EC 1.1.1.376). Catalysed by L-arabinose 1-dehydrogenase [NAD(P)+]: FGF80_04025.

Name of this pathway: Ascorbate and aldarate metabolism - Natrinema pallidum
KEGG pathway npl00053
Class: Metabolism > Carbohydrate metabolism
